A KEGG organism pathway
Organism: Janibacter indicus (Prokaryotes > Bacteria > Actinomycetota > Janibacter)
Projected from a reference pathway through KEGG orthologs, so not all of it need apply to this organism.

Genes:
ASJ30_04865: ribonuclease III [K03685; EC 3.1.26.3]
ASJ30_10615: oligoribonuclease [K13288; EC 3.1.-.-]

The pathway described above: Ribosome biogenesis in eukaryotes - Janibacter indicus
KEGG pathway jte03008
Class: Genetic Information Processing > Translation

Ribosomes are the cellular factories responsible for making proteins. In eukaryotes, ribosome biogenesis involves the production and correct assembly of four rRNAs and about 80 ribosomal proteins. It requires hundreds of factors not present in the mature particle. In the absence of these proteins, ribosome biogenesis is stalled and cell growth is terminated even under optimal growth conditions. The primary pre-rRNA transcript is assembled into the 90S pre-ribosome, which contains both 40S and 60S assembly factors. Within this complex, the pre-rRNA is cleaved. pre-60S ribosomes are subjected to several sequential processing steps in the nucleoplasm involving numerous assembly intermediates before it is exported to the cytoplasm and matured into the 60S ribosomal subunit. The pre-40S ribosome is matured to the small ribosomal subunit in the cytoplasm by cleavage.
